Phenylalanine metabolism - Burkholderia stabilis
KEGG pathway bstl00360
Organism: Burkholderia stabilis (Prokaryotes > Bacteria > Betaproteobacteria > Burkholderia)
Genes are placed on KEGG's reference pathway by orthology. The organism may not use every step.
Class: Metabolism > Amino acid metabolism

[Trans-cinnamate degradation, trans-cinnamate => acetyl-CoA (module M00545, complete in this genome)]
1. trans-Cinnamate => cis-3-(3-Carboxyethenyl)-3,5-cyclohexadiene-1,2-diol. trans-Cinnamate + Oxygen + NADH + H+ <=> cis-3-(3-Carboxyethenyl)-3,5-cyclohexadiene-1,2-diol + NAD+ (R06783, EC 1.14.12.19). Catalysed by 3-phenylpropionate/trans-cinnamate dioxygenase ferredoxin reductase component: BBJ41_22800; 3-phenylpropionate/trans-cinnamate dioxygenase ferredoxin component: BBJ41_22865.
2. cis-3-(3-Carboxyethenyl)-3,5-cyclohexadiene-1,2-diol => trans-2,3-Dihydroxycinnamate. Reaction R06785. No gene is listed for this step.
3. From the substrate of step 1: trans-Cinnamate => trans-3-Hydroxycinnamate. Reaction R06781. No gene is listed for this step.
4. trans-3-Hydroxycinnamate => trans-2,3-Dihydroxycinnamate. trans-3-Hydroxycinnamate + Oxygen + NADH + H+ <=> trans-2,3-Dihydroxycinnamate + H2O + NAD+ (R06787, EC 1.14.13.127). Catalysed by 3-(3-hydroxy-phenyl)propionate hydroxylase: BBJ41_07110, BBJ41_05400, BBJ41_20845, BBJ41_34085, BBJ41_34145, BBJ41_08090.
5. trans-2,3-Dihydroxycinnamate => 2-Hydroxy-6-ketononatrienedioate. trans-2,3-Dihydroxycinnamate + Oxygen <=> 2-Hydroxy-6-ketononatrienedioate (R06788, EC 1.13.11.16). Catalysed by 2,3-dihydroxyphenylpropionate 1,2-dioxygenase: mhpB (BBJ41_34140).
6. 2-Hydroxy-6-ketononatrienedioate => 2-Hydroxy-2,4-pentadienoate. 2-Hydroxy-6-ketononatrienedioate + H2O <=> 2-Hydroxy-2,4-pentadienoate + Fumarate (R06789, EC 3.7.1.14). Catalysed by 2-hydroxy-6-oxonona-2,4-dienedioate hydrolase: BBJ41_34115.
7. 2-Hydroxy-2,4-pentadienoate => 4-Hydroxy-2-oxopentanoate. 2-Hydroxy-2,4-pentadienoate + H2O <=> 4-Hydroxy-2-oxopentanoate (R02601, EC 4.2.1.80). Catalysed by 2-keto-4-pentenoate hydratase: BBJ41_33970, BBJ41_34080, BBJ41_34135, BBJ41_28495.
8. 4-Hydroxy-2-oxopentanoate => Acetaldehyde. Acetaldehyde + Pyruvate <=> 4-Hydroxy-2-oxopentanoate (R00750, EC 4.1.3.39). Catalysed by 4-hydroxy 2-oxovalerate aldolase: BBJ41_33960, BBJ41_34070, BBJ41_34125.
9. Acetaldehyde <=> Acetyl-CoA. Acetaldehyde + CoA + NAD+ <=> Acetyl-CoA + NADH + H+ (R00228, EC 1.2.1.10). Catalysed by acetaldehyde dehydrogenase: BBJ41_34075, BBJ41_34130.

[Phenylacetate degradation, phenylaxetate => acetyl-CoA/succinyl-CoA (module M00878, partly present)]
1. Phenylacetic acid => Phenylacetyl-CoA. ATP + Phenylacetic acid + CoA <=> AMP + Diphosphate + Phenylacetyl-CoA (R02539, EC 6.2.1.30). Catalysed by phenylacetate-CoA ligase: BBJ41_21910, BBJ41_12455.
2. Phenylacetyl-CoA => 2-(1,2-Epoxy-1,2-dihydrophenyl)acetyl-CoA. Phenylacetyl-CoA + Oxygen + NADPH + H+ <=> 2-(1,2-Epoxy-1,2-dihydrophenyl)acetyl-CoA + H2O + NADP+ (R09838, EC 1.14.13.149). Catalysed by ring-1,2-phenylacetyl-CoA epoxidase subunit PaaA: BBJ41_11315; ring-1,2-phenylacetyl-CoA epoxidase subunit PaaB: BBJ41_11310; ring-1,2-phenylacetyl-CoA epoxidase subunit PaaC: BBJ41_11305; ring-1,2-phenylacetyl-CoA epoxidase subunit PaaD: BBJ41_11300; ring-1,2-phenylacetyl-CoA epoxidase subunit PaaE: BBJ41_11295.
3. 2-(1,2-Epoxy-1,2-dihydrophenyl)acetyl-CoA <=> 2-Oxepin-2(3H)-ylideneacetyl-CoA (R09837, EC 5.3.3.18). Catalysed by 2-(1,2-epoxy-1,2-dihydrophenyl)acetyl-CoA isomerase: BBJ41_12465.
4. 2-Oxepin-2(3H)-ylideneacetyl-CoA => 3-Oxo-5,6-dehydrosuberyl-CoA semialdehyde. Reaction R09836. No gene is listed for this step.
5. 3-Oxo-5,6-dehydrosuberyl-CoA semialdehyde => 3-Oxo-5,6-dehydrosuberyl-CoA. Reaction R09820. No gene is listed for this step.
6. 3-Oxo-5,6-dehydrosuberyl-CoA => 5-Carboxy-2-pentenoyl-CoA. 3-Oxo-5,6-dehydrosuberyl-CoA + CoA <=> 5-Carboxy-2-pentenoyl-CoA + Acetyl-CoA (R09839, EC 2.3.1.223). Catalysed by 2-(1,2-epoxy-1,2-dihydrophenyl)acetyl-CoA isomerase: BBJ41_12465.
7. 5-Carboxy-2-pentenoyl-CoA => (3S)-3-Hydroxyadipyl-CoA. 5-Carboxy-2-pentenoyl-CoA + H2O <=> (3S)-3-Hydroxyadipyl-CoA (R06942, EC 4.2.1.17). Catalysed by enoyl-CoA hydratase: BBJ41_12480.
8. (3S)-3-Hydroxyadipyl-CoA => 3-Oxoadipyl-CoA. (3S)-3-Hydroxyadipyl-CoA + NAD+ <=> 3-Oxoadipyl-CoA + NADH + H+ (R06941, EC 1.1.1.157). Catalysed by 3-hydroxybutyryl-CoA dehydrogenase: BBJ41_35585, BBJ41_21915.
9. 3-Oxoadipyl-CoA => Succinyl-CoA. Reaction R00829. No gene is listed for this step.

[Further reactions]
  3-(2,3-Dihydroxyphenyl)propanoate => 2-Hydroxy-6-oxonona-2,4-diene-1,9-dioate. 3-(2,3-Dihydroxyphenyl)propanoate + Oxygen <=> 2-Hydroxy-6-oxonona-2,4-diene-1,9-dioate (R04376, EC 1.13.11.16). Catalysed by 2,3-dihydroxyphenylpropionate 1,2-dioxygenase: mhpB.
  2-Hydroxy-6-oxonona-2,4-diene-1,9-dioate => Succinate + 2-Hydroxy-2,4-pentadienoate. 2-Hydroxy-2,4-pentadienoate + Succinate <=> 2-Hydroxy-6-oxonona-2,4-diene-1,9-dioate + H2O (R02603, EC 3.7.1.14). Catalysed by 2-hydroxy-6-oxonona-2,4-dienedioate hydrolase: BBJ41_34115.
  3-(3-Hydroxyphenyl)propanoic acid => 3-(2,3-Dihydroxyphenyl)propanoate. 3-(3-Hydroxyphenyl)propanoic acid + Oxygen + NADH + H+ <=> 3-(2,3-Dihydroxyphenyl)propanoate + H2O + NAD+ (R06786, EC 1.14.13.127). Catalysed by 3-(3-hydroxy-phenyl)propionate hydroxylase: BBJ41_07110, BBJ41_05400, BBJ41_20845, BBJ41_34085, BBJ41_34145, BBJ41_08090.
  Phenylpropanoate => cis-3-(Carboxy-ethyl)-3,5-cyclo-hexadiene-1,2-diol. Phenylpropanoate + Oxygen + NADH + H+ <=> cis-3-(Carboxy-ethyl)-3,5-cyclo-hexadiene-1,2-diol + NAD+ (R06782, EC 1.14.12.19). Catalysed by 3-phenylpropionate/trans-cinnamate dioxygenase ferredoxin reductase component: BBJ41_22800; 3-phenylpropionate/trans-cinnamate dioxygenase ferredoxin component: BBJ41_22865.
  Phenylacetyl-CoA => Phenylacetic acid. Phenylacetyl-CoA + H2O <=> Phenylacetic acid + CoA (R09840, EC 3.1.2.-). Catalysed by acyl-CoA thioesterase: BBJ41_12460.
  Phenyllactate <=> Phenylpyruvate. Phenyllactate + NAD+ <=> Phenylpyruvate + NADH + H+ (R01370, EC 1.1.1.237). Catalysed by hydroxycarboxylate dehydrogenase B: BBJ41_24285.
  Phenylpyruvate <=> L-Phenylalanine. L-Phenylalanine + 2-Oxoglutarate <=> Phenylpyruvate + L-Glutamate (R00694, EC 2.6.1.57, 2.6.1.9). Catalysed by histidinol-phosphate aminotransferase: BBJ41_32955, BBJ41_33450, BBJ41_11860, BBJ41_14735; aromatic-amino-acid transaminase: BBJ41_17930, BBJ41_20455.
  D-Phenylalanine => Phenylpyruvate. D-Phenylalanine + H2O + Quinone <=> Phenylpyruvate + Ammonia + Hydroquinone (R01374, EC 1.4.5.1). Catalysed by D-amino-acid dehydrogenase: BBJ41_06830, BBJ41_11760.
  Phenylpyruvate => 2-Hydroxyphenylacetate. Phenylpyruvate + Oxygen <=> 2-Hydroxyphenylacetate + CO2 (R01372, EC 1.13.11.27). Catalysed by 4-hydroxyphenylpyruvate dioxygenase: BBJ41_11270, BBJ41_20665.
  Phenylacetaldehyde <=> Phenylacetic acid. Phenylacetaldehyde + NAD+ + H2O <=> Phenylacetic acid + NADH + H+ (R02536, EC 1.2.1.39). Catalysed by phenylacetaldehyde dehydrogenase: BBJ41_25360, BBJ41_23555.
  D-Phenylalanine <=> Phenylpyruvate. D-Phenylalanine + 2-Oxoglutarate <=> Phenylpyruvate + D-Glutamate (R01582, EC 2.6.1.21). Catalysed by D-alanine transaminase: BBJ41_14190.
  2-Phenylacetamide => Phenylacetic acid. 2-Phenylacetamide + H2O <=> Phenylacetic acid + Ammonia (R02540, EC 3.5.1.4). Catalysed by amidase: BBJ41_32695, BBJ41_11025, BBJ41_30840, BBJ41_15450, BBJ41_22735, BBJ41_21175, amiE (BBJ41_19565), BBJ41_30245, BBJ41_36825.
  L-Phenylalanine => N-Acetyl-L-phenylalanine. Acetyl-CoA + L-Phenylalanine <=> CoA + N-Acetyl-L-phenylalanine (R00693, EC 2.3.1.53). Catalysed by L-phenylalanine/L-methionine N-acetyltransferase: BBJ41_27440.
  L-Phenylalanine => 2-Phenylacetamide. L-Phenylalanine + Oxygen <=> 2-Phenylacetamide + CO2 (R00698, EC 1.11.1.21). Catalysed by catalase-peroxidase: BBJ41_08610.
  Phenethylamine <=> Phenylacetaldehyde. Phenethylamine + Oxygen + H2O <=> Phenylacetaldehyde + Ammonia + Hydrogen peroxide (R02613, EC 1.4.3.4). Catalysed by monoamine oxidase: BBJ41_34945, BBJ41_34965.
  L-Phenylalanine => L-Tyrosine. Tetrahydrobiopterin + L-Phenylalanine + Oxygen <=> Dihydrobiopterin + L-Tyrosine + H2O (R01795, EC 1.14.16.1). Catalysed by phenylalanine-4-hydroxylase: BBJ41_09975.
  Phenyllactate <=> Phenylpyruvate. Phenyllactate + NADP+ <=> Phenylpyruvate + NADPH + H+ (R01371, EC 1.1.1.237). Catalysed by hydroxycarboxylate dehydrogenase B: BBJ41_24285.

[Modules complete in this genome]
  Trans-cinnamate degradation, trans-cinnamate => acetyl-CoA (M00545)
